Organism: Anaerobacillus arseniciselenatis. Proteins placed by automatic annotation (unreviewed entries).

Sub-pathway: isopentenyl diphosphate from 1-deoxy-D-xylulose 5-phosphate
Step 1 of 6: 1-deoxy-D-xylulose-5-phosphate reductoisomerase (EC 1.1.1.267). Genes: dxr (BKP35_15760, A0A1S2LDX5)
  2-C-methyl-D-erythritol 4-phosphate + NADP(+) = 1-deoxy-D-xylulose 5-phosphate + NADPH + H(+) [RHEA:13717]
Step 2 of 6: 2-C-methyl-D-erythritol 4-phosphate cytidylyltransferase (EC 2.7.7.60). Genes: ispD (BKP35_00060, A0A1S2LUV3)
  2-C-methyl-D-erythritol 4-phosphate + CTP + H(+) = 4-CDP-2-C-methyl-D-erythritol + diphosphate [RHEA:13429]
Step 3 of 6: 4-(cytidine 5'-diphospho)-2-C-methyl-D-erythritol kinase (EC 2.7.1.148). Genes: ispE (BKP35_06875, A0A1S2LPM2)
  4-CDP-2-C-methyl-D-erythritol + ATP = 4-CDP-2-C-methyl-D-erythritol 2-phosphate + ADP + H(+) [RHEA:18437]
Step 4 of 6: 2-C-methyl-D-erythritol 2,4-cyclodiphosphate synthase (EC 4.6.1.12). Genes: ispF (BKP35_00065, A0A1S2LSE3)
  4-CDP-2-C-methyl-D-erythritol 2-phosphate = 2-C-methyl-D-erythritol 2,4-cyclic diphosphate + CMP [RHEA:23864]
Step 5 of 6: (E)-4-hydroxy-3-methylbut-2-enyl-diphosphate synthase (flavodoxin) (EC 1.17.7.3). Genes: ispG (BKP35_03825, A0A1S2LUU0)
  (2E)-4-hydroxy-3-methylbut-2-enyl diphosphate + oxidized [flavodoxin] + H2O + 2 H(+) = 2-C-methyl-D-erythritol 2,4-cyclic diphosphate + reduced [flavodoxin] [RHEA:43604]
Step 6 of 6: 4-hydroxy-3-methylbut-2-enyl diphosphate reductase (EC 1.17.7.4). Genes: ispH (BKP35_03900, A0A1S2LUE1)
  dimethylallyl diphosphate + 2 oxidized [2Fe-2S]-[ferredoxin] + H2O = (2E)-4-hydroxy-3-methylbut-2-enyl diphosphate + 2 reduced [2Fe-2S]-[ferredoxin] + 2 H(+) [RHEA:24825]
  isopentenyl diphosphate + 2 oxidized [2Fe-2S]-[ferredoxin] + H2O = (2E)-4-hydroxy-3-methylbut-2-enyl diphosphate + 2 reduced [2Fe-2S]-[ferredoxin] + 2 H(+) [RHEA:24488]

Pathway: isopentenyl diphosphate biosynthesis via DXP pathway (isoprenoid biosynthesis) in Anaerobacillus arseniciselenatis.
